TRNA-queuosine biosynthesis in Rhizobacter gummiphilus

Class: tRNA modification. Proteins placed by automatic annotation (unreviewed entries).

Member: preQ1 synthase (EC 1.7.1.13). Genes: queF (A4W93_10085, A0A1W6LHR9)
  7-aminomethyl-7-carbaguanine + 2 NADP(+) = 7-cyano-7-carbaguanine + 2 NADPH + 3 H(+) [RHEA:13409]
Member: tRNA-guanosine(34) preQ1 transglycosylase (EC 2.4.2.29). Genes: tgt (A4W93_28890, A0A1W6LH95)
  7-aminomethyl-7-carbaguanine + guanosine(34) in tRNA = 7-aminomethyl-7-carbaguanosine(34) in tRNA + guanine [RHEA:24104]
Member: S-adenosylmethionine:tRNA ribosyltransferase-isomerase (EC 2.4.99.17). Genes: queA (A4W93_28930, A0A1W6LH97)
  7-aminomethyl-7-carbaguanosine(34) in tRNA + S-adenosyl-L-methionine = epoxyqueuosine(34) in tRNA + adenine + L-methionine + 2 H(+) [RHEA:32155]
Member: epoxyqueuosine reductase (EC 1.17.99.6). Genes: queG (A4W93_08820, A0A1W6LHR8)
  epoxyqueuosine(34) in tRNA + AH2 = queuosine(34) in tRNA + A + H2O [RHEA:32159]
